Glycolysis / Gluconeogenesis - Maribacter hydrothermalis
KEGG pathway mart00010
Organism: Maribacter hydrothermalis (Prokaryotes > Bacteria > Bacteroidota > Maribacter)
Projected from a reference pathway through KEGG orthologs, so not all of it need apply to this organism.
Class: Metabolism > Carbohydrate metabolism

## Glycolysis (Embden-Meyerhof pathway), glucose => pyruvate (module M00001, complete in this genome)
(1) alpha-D-Glucose => alpha-D-Glucose 6-phosphate. Polyphosphate + alpha-D-Glucose <=> Polyphosphate + alpha-D-Glucose 6-phosphate (R02189, EC 2.7.1.63). Catalysed by polyphosphate glucokinase: BTR34_12325.
(2) alpha-D-Glucose 6-phosphate <=> D-Fructose 6-phosphate (R13199, EC 5.3.1.9). Catalysed by glucose-6-phosphate isomerase: BTR34_07160.
(3) D-Fructose 6-phosphate => D-Fructose 1,6-bisphosphate. ATP + D-Fructose 6-phosphate <=> ADP + D-Fructose 1,6-bisphosphate (R00756, EC 2.7.1.11). Catalysed by 6-phosphofructokinase 1: BTR34_14670; ATP-dependent phosphofructokinase / diphosphate-dependent phosphofructokinase: BTR34_05445.
(4) D-Fructose 1,6-bisphosphate <=> Glycerone phosphate + D-Glyceraldehyde 3-phosphate (R01068, EC 4.1.2.13). Catalysed by fructose-bisphosphate aldolase, class II: BTR34_03970.
(5) Glycerone phosphate <=> D-Glyceraldehyde 3-phosphate. D-Glyceraldehyde 3-phosphate <=> Glycerone phosphate (R01015, EC 5.3.1.1). Catalysed by triosephosphate isomerase (TIM): BTR34_12700.
(6) D-Glyceraldehyde 3-phosphate <=> 3-Phospho-D-glyceroyl phosphate. D-Glyceraldehyde 3-phosphate + Orthophosphate + NAD+ <=> 3-Phospho-D-glyceroyl phosphate + NADH + H+ (R01061, EC 1.2.1.12). Catalysed by glyceraldehyde 3-phosphate dehydrogenase (phosphorylating): BTR34_03670, BTR34_14675, BTR34_00045.
(7) 3-Phospho-D-glyceroyl phosphate <=> 3-Phospho-D-glycerate. ATP + 3-Phospho-D-glycerate <=> ADP + 3-Phospho-D-glyceroyl phosphate (R01512, EC 2.7.2.3). Catalysed by phosphoglycerate kinase: BTR34_08390.
(8) 3-Phospho-D-glycerate <=> 2-Phospho-D-glycerate. 2-Phospho-D-glycerate <=> 3-Phospho-D-glycerate (R01518, EC 5.4.2.12). Catalysed by 2,3-bisphosphoglycerate-independent phosphoglycerate mutase: BTR34_03845.
(9) 2-Phospho-D-glycerate <=> Phosphoenolpyruvate. 2-Phospho-D-glycerate <=> Phosphoenolpyruvate + H2O (R00658, EC 4.2.1.11). Catalysed by enolase 1/2/3: BTR34_11820.
(10) Phosphoenolpyruvate => Pyruvate. ATP + Pyruvate <=> ADP + Phosphoenolpyruvate (R00200, EC 2.7.1.40). Catalysed by pyruvate kinase: BTR34_11525, BTR34_07580.

## Gluconeogenesis, oxaloacetate => fructose-6P (module M00003, complete in this genome)
(1) Oxaloacetate => Phosphoenolpyruvate. ATP + Oxaloacetate <=> ADP + Phosphoenolpyruvate + CO2 (R00341, EC 4.1.1.49). Catalysed by phosphoenolpyruvate carboxykinase (ATP): BTR34_06615.
(2) Phosphoenolpyruvate <=> 2-Phospho-D-glycerate. Reaction R00658 (BTR34_11820), as in step 9 of module M00001.
(3) 2-Phospho-D-glycerate <=> 3-Phospho-D-glycerate. Reaction R01518 (BTR34_03845), as in step 8 of module M00001.
(4) 3-Phospho-D-glycerate <=> 3-Phospho-D-glyceroyl phosphate. Reaction R01512 (BTR34_08390), as in step 7 of module M00001.
(5) 3-Phospho-D-glyceroyl phosphate <=> D-Glyceraldehyde 3-phosphate. Reaction R01061 (BTR34_03670, BTR34_14675, BTR34_00045), as in step 6 of module M00001.
(6) D-Glyceraldehyde 3-phosphate <=> Glycerone phosphate. Reaction R01015 (BTR34_12700), as in step 5 of module M00001.
(7) Glycerone phosphate + D-Glyceraldehyde 3-phosphate <=> D-Fructose 1,6-bisphosphate. Reaction R01068 (BTR34_03970), as in step 4 of module M00001.
(8) D-Fructose 1,6-bisphosphate => D-Fructose 6-phosphate. D-Fructose 1,6-bisphosphate + H2O <=> D-Fructose 6-phosphate + Orthophosphate (R00762, EC 3.1.3.11). Catalysed by fructose-1,6-bisphosphatase I: BTR34_10095.

## Pyruvate oxidation, pyruvate => acetyl-CoA (module M00307, complete in this genome)
(1) Pyruvate + Thiamin diphosphate => 2-(alpha-Hydroxyethyl)thiamine diphosphate. Pyruvate + Thiamin diphosphate <=> 2-(alpha-Hydroxyethyl)thiamine diphosphate + CO2 (R00014, EC 1.2.4.1). Catalysed by pyruvate dehydrogenase E1 component subunit alpha: BTR34_04640; pyruvate dehydrogenase E1 component subunit beta: BTR34_04530.
(2) 2-(alpha-Hydroxyethyl)thiamine diphosphate + Enzyme N6-(lipoyl)lysine <=> [Dihydrolipoyllysine-residue acetyltransferase] S-acetyldihydrolipoyllysine + Thiamin diphosphate (R03270, EC 1.2.4.1). Catalysed by pyruvate dehydrogenase E1 component subunit alpha: BTR34_04640; pyruvate dehydrogenase E1 component subunit beta: BTR34_04530.
(3) [Dihydrolipoyllysine-residue acetyltransferase] S-acetyldihydrolipoyllysine <=> Acetyl-CoA + Enzyme N6-(dihydrolipoyl)lysine. Acetyl-CoA + Enzyme N6-(dihydrolipoyl)lysine <=> CoA + [Dihydrolipoyllysine-residue acetyltransferase] S-acetyldihydrolipoyllysine (R02569, EC 2.3.1.12). Catalysed by pyruvate dehydrogenase E2 component (dihydrolipoyllysine-residue acetyltransferase): BTR34_04635.
* Alternative to steps 1-3: Pyruvate => Acetyl-CoA. Pyruvate + CoA + NAD+ <=> Acetyl-CoA + CO2 + NADH + H+ (R00209, EC 1.2.1.104). Catalysed by pyruvate dehydrogenase E1 component subunit alpha: BTR34_04640; pyruvate dehydrogenase E1 component subunit beta: BTR34_04530; dihydrolipoyl dehydrogenase: BTR34_02760, BTR34_15595; pyruvate dehydrogenase E2 component (dihydrolipoyllysine-residue acetyltransferase): BTR34_04635.
(4) Enzyme N6-(dihydrolipoyl)lysine <=> Enzyme N6-(lipoyl)lysine. Enzyme N6-(dihydrolipoyl)lysine + NAD+ <=> Enzyme N6-(lipoyl)lysine + NADH + H+ (R07618, EC 1.8.1.4). Catalysed by dihydrolipoyl dehydrogenase: BTR34_02760, BTR34_15595.

## Further reactions
* alpha-D-Glucose <=> beta-D-Glucose (R01602, EC 5.1.3.3). Catalysed by aldose 1-epimerase: BTR34_12750, BTR34_13570.
* beta-D-Glucose => beta-D-Glucose 6-phosphate. Polyphosphate + beta-D-Glucose <=> Polyphosphate + beta-D-Glucose 6-phosphate (R02187, EC 2.7.1.63). Catalysed by polyphosphate glucokinase: BTR34_12325.
* alpha-D-Glucose 6-phosphate <=> beta-D-Glucose 6-phosphate (R02739, EC 5.3.1.9). Catalysed by glucose-6-phosphate isomerase: BTR34_07160.
* alpha-D-Glucose 6-phosphate <=> beta-D-Fructose 6-phosphate (R02740, EC 5.3.1.9). Catalysed by glucose-6-phosphate isomerase: BTR34_07160.
* D-Fructose 6-phosphate <=> D-Fructose 1,6-bisphosphate. Diphosphate + D-Fructose 6-phosphate <=> Orthophosphate + D-Fructose 1,6-bisphosphate (R00764, EC 2.7.1.90). Catalysed by ATP-dependent phosphofructokinase / diphosphate-dependent phosphofructokinase: BTR34_05445.
* D-Glyceraldehyde 3-phosphate => 3-Phospho-D-glycerate. D-Glyceraldehyde 3-phosphate + NADP+ + H2O <=> 3-Phospho-D-glycerate + NADPH + H+ (R01058, EC 1.2.1.9). Catalysed by glyceraldehyde-3-phosphate dehydrogenase (NADP+): BTR34_15735.
* Acetate => Acetyl-CoA. ATP + Acetate + CoA <=> AMP + Diphosphate + Acetyl-CoA (R00235, EC 6.2.1.1). Catalysed by acetyl-CoA synthetase: BTR34_14560.
* Acetaldehyde <=> Acetate. Acetaldehyde + NADP+ + H2O <=> Acetate + NADPH + H+ (R00711, EC 1.2.1.-). Catalysed by aldehyde dehydrogenase: BTR34_12580.
* D-Glucose 1-phosphate => alpha-D-Glucose. D-Glucose 1-phosphate + H2O <=> alpha-D-Glucose + Orthophosphate (R00947, EC 3.1.3.10). Catalysed by glucose-1-phosphatase: BTR34_18460.
* D-Glucose 1-phosphate <=> alpha-D-Glucose 6-phosphate (R00959, EC 5.4.2.2). Catalysed by phosphoglucomutase: BTR34_00435.

## Modules complete in this genome
* Glycolysis, core module involving three-carbon compounds (M00002)
* Gluconeogenesis, oxaloacetate => fructose-6P (M00003)
* Glycolysis (Embden-Meyerhof pathway), glucose => pyruvate (M00001)
* Pyruvate oxidation, pyruvate => acetyl-CoA (M00307)
